Organism: Vigna radiata
Source: PlantRegMap
Method: promoter scan with the factor's binding motif, no further support

Genes with the motif in their promoter (181):
Vradi0007s01950, Vradi0007s02470, Vradi0007s02540, Vradi0023s00110, Vradi0043s00610, Vradi0070s00060, Vradi0073s00180, Vradi0073s00410, Vradi0086s00210, Vradi0129s00090, Vradi0129s00260, Vradi0134s00200, Vradi0134s00560, Vradi0137s00250, Vradi0153s00050, Vradi0161s00250, Vradi0169s00070, Vradi0171s00210, Vradi0190s00230, Vradi0194s00200, Vradi01g00550, Vradi01g01460, Vradi01g02300, Vradi01g11430, Vradi01g12140,
Vradi01g12630, Vradi01g12670, Vradi01g12890, Vradi01g13950, Vradi0222s00050, Vradi0228s00100, Vradi0239s00110, Vradi0253s00020, Vradi0285s00120, Vradi0296s00040, Vradi02g00580, Vradi02g01560, Vradi02g01860, Vradi02g03040, Vradi02g04450, Vradi02g05550, Vradi02g07860, Vradi02g08100, Vradi02g09850, Vradi02g10000, Vradi02g13690, Vradi02g14060, Vradi02g14300, Vradi0382s00050, Vradi0384s00040,
Vradi0387s00060, Vradi0398s00060, Vradi0399s00020, Vradi03g01720, Vradi03g01780, Vradi03g02880, Vradi03g02950, Vradi03g02990, Vradi03g05200, Vradi03g06830, Vradi0408s00020, Vradi0413s00010, Vradi04g00030, Vradi04g00790, Vradi04g00860, Vradi04g01140, Vradi04g01700, Vradi04g03000, Vradi04g03050, Vradi04g03970, Vradi04g05360, Vradi04g06480, Vradi04g08050, Vradi05g01600, Vradi05g02260,
Vradi05g03740, Vradi05g05090, Vradi05g07280, Vradi05g10150, Vradi05g10380, Vradi05g11460, Vradi05g12090, Vradi05g13120, Vradi05g13180, Vradi05g13510, Vradi05g13780, Vradi05g14410, Vradi05g16440, Vradi05g17230, Vradi05g19190, Vradi05g21660, Vradi05g23050, Vradi06g00100, Vradi06g02870, Vradi06g03560, Vradi06g05200, Vradi06g06480, Vradi06g07340, Vradi06g09660, Vradi06g10010,
Vradi06g10440, Vradi06g11110, Vradi06g11760, Vradi06g14210, Vradi06g15090, Vradi06g15230, Vradi06g15930, Vradi06g16850, Vradi07g02730, Vradi07g03180, Vradi07g03570, Vradi07g03720, Vradi07g05070, Vradi07g06750, Vradi07g06880, Vradi07g08300, Vradi07g09470, Vradi07g13360, Vradi07g13910, Vradi07g14030, Vradi07g14150, Vradi07g18300, Vradi07g19140, Vradi07g19540, Vradi07g21420,
Vradi07g23680, Vradi07g24400, Vradi07g24540, Vradi07g29170, Vradi08g01030, Vradi08g05310, Vradi08g07850, Vradi08g08100, Vradi08g13500, Vradi08g14150, Vradi08g15020, Vradi08g15620, Vradi08g17550, Vradi08g18210, Vradi08g18240, Vradi08g19750, Vradi08g20160, Vradi08g21080, Vradi08g21680, Vradi08g22650, Vradi08g23400, Vradi0970s00010, Vradi0976s00010, Vradi09g00280, Vradi09g01160,
Vradi09g05280, Vradi09g06680, Vradi09g06830, Vradi09g07370, Vradi09g08320, Vradi09g08980, Vradi09g09150, Vradi09g09170, Vradi09g09910, Vradi10g03760, Vradi10g03900, Vradi10g03990, Vradi10g06190, Vradi10g08540, Vradi10g09460, Vradi10g12360, Vradi10g13100, Vradi11g00890, Vradi11g01850, Vradi11g02080, Vradi11g02960, Vradi11g03220, Vradi11g03560, Vradi11g04560, Vradi11g05160,
Vradi11g06930, Vradi11g07080, Vradi11g09000, Vradi11g09330, Vradi11g09910, Vradi11g10140

Regulon: Vradi07g27710 targets
